A KEGG organism pathway
Organism: Riemerella anatipestifer ATCC 11845 = DSM 15868 (Prokaryotes > Bacteria > Bacteroidota > Riemerella)
Projected from a reference pathway through KEGG orthologs, so not all of it need apply to this organism.

[Interactions and regulation (reference wiring, genes placed by orthology)]
RA0C_1277 [acrA]/RA0C_1376 [acrA] binds RA0C_1276 [acrB]/RA0C_1377 [acrB].
The complex of RA0C_1277 [acrA]/RA0C_1376 [acrA] + RA0C_1276 [acrB]/RA0C_1377 [acrB] binds RA0C_1278 [tolC].
RA0C_0847 [lpxA] activates KDO2-lipid A.

[Genes]
RA0C_0083: sulfatase [K03760; EC 2.7.8.43]
RA0C_1404: hypothetical protein [K06079]
RA0C_0115: cell wall hydrolase/autolysin [K01448; EC 3.5.1.28]
RA0C_1120: cell wall hydrolase/autolysin [K01448; EC 3.5.1.28]
RA0C_1215: protease do [K04771; EC 3.4.21.107]
RA0C_0264: peptidylprolyl isomerase [K03767; EC 5.2.1.8]
RA0C_1277: Membrane-fusion protein [K03585]
RA0C_1376: efflux transporter, rnd family, mfp subunit [K03585]
RA0C_1276: acriflavin resistance protein [K18138]
RA0C_1377: transporter, hydrophobe/amphiphile effluxgene (hae1) family [K18138]
RA0C_1278: outer membrane efflux protein [K12340]
RA0C_0847: acyl-(acyl-carrier-protein)--udp-n-acetylglucosamine o-acyltransferase [K00677; EC 2.3.1.129]

The pathway described above: Cationic antimicrobial peptide (CAMP) resistance - Riemerella anatipestifer ATCC 11845 = DSM 15868
KEGG pathway rai01503
Class: Human Diseases > Drug resistance: antimicrobial
